CTP biosynthesis via de novo pathway in Lysinibacillus sphaericus

Class: Pyrimidine metabolism. Proteins placed by automatic annotation (unreviewed entries).

Sub-pathway: UDP from UMP (UMPK route)
Step 1 of 1: UMP kinase (EC 2.7.4.22). Genes: pyrH (LYSIN_02417, A0A2S5D3K4)
  UMP + ATP = UDP + ADP [RHEA:24400]

Sub-pathway: CTP from UDP
Step 2 of 2: CTP synthase (glutamine hydrolyzing) (EC 6.3.4.2). Genes: pyrG (LS41612_20140, A0A2S0K576), pyrG (LYSIN_02926, A0A2S5D569)
  UTP + L-glutamine + ATP + H2O = CTP + L-glutamate + ADP + phosphate + 2 H(+) [RHEA:26426]
  UTP + NH4(+) + ATP = CTP + ADP + phosphate + 2 H(+) [RHEA:16597]
  L-glutamine + H2O = L-glutamate + NH4(+) [RHEA:15889]

Not placed at a step:
Other members. Genes: pyrH (LS41612_17670, A0A2S0K3M9)
